Glycolysis / Gluconeogenesis - Ursus maritimus (polar bear)
KEGG pathway umr00010
Organism: Ursus maritimus (polar bear) (Eukaryotes > Animals > Mammals > Carnivora)
Projected from a reference pathway through KEGG orthologs, so not all of it need apply to this organism.
Class: Metabolism > Carbohydrate metabolism

Glycolysis is the process of converting glucose into pyruvate and generating small amounts of ATP (energy) and NADH (reducing power). It is a central pathway that produces important precursor metabolites: six-carbon compounds of glucose-6P and fructose-6P and three-carbon compounds of glycerone-P, glyceraldehyde-3P, glycerate-3P, phosphoenolpyruvate, and pyruvate. Acetyl-CoA, another important precursor metabolite, is produced by oxidative decarboxylation of pyruvate. When the enzyme genes of this pathway are examined in completely sequenced genomes, the reaction steps of three-carbon compounds from glycerone-P to pyruvate form a conserved core module, which is found in almost all organisms and which sometimes contains operon structures in bacterial genomes. Gluconeogenesis is a synthesis pathway of glucose from noncarbohydrate precursors. It is essentially a reversal of glycolysis with minor variations of alternative paths.

Glycolysis (Embden-Meyerhof pathway), glucose => pyruvate (module M00001, complete in this genome):
Step 1: alpha-D-Glucose => alpha-D-Glucose 6-phosphate. ATP + alpha-D-Glucose <=> ADP + alpha-D-Glucose 6-phosphate (R01786, EC 2.7.1.1, 2.7.1.2). Catalysed by hexokinase: HK3 (103664456), HK1 (103668004), HK2 (103671429), HKDC1 (103667783); glucokinase: GCK (103674684). Alternatively: alpha-D-Glucose + ADP <=> alpha-D-Glucose 6-phosphate + AMP (R09085, EC 2.7.1.147). Catalysed by ADP-dependent glucokinase: ADPGK (103679135).
Step 2: alpha-D-Glucose 6-phosphate <=> D-Fructose 6-phosphate (R13199, EC 5.3.1.9). Catalysed by glucose-6-phosphate isomerase: GPI (103679636).
Step 3: D-Fructose 6-phosphate => D-Fructose 1,6-bisphosphate. ATP + D-Fructose 6-phosphate <=> ADP + D-Fructose 1,6-bisphosphate (R00756, EC 2.7.1.11). Catalysed by 6-phosphofructokinase 1: PFKL (103680750), PFKP (103673987), PFKM (103675430).
Step 4: D-Fructose 1,6-bisphosphate <=> Glycerone phosphate + D-Glyceraldehyde 3-phosphate (R01068, EC 4.1.2.13). Catalysed by fructose-bisphosphate aldolase, class I: ALDOA (103657831), ALDOB (103678527), ALDOC (103667228).
Step 5: Glycerone phosphate <=> D-Glyceraldehyde 3-phosphate. D-Glyceraldehyde 3-phosphate <=> Glycerone phosphate (R01015, EC 5.3.1.1). Catalysed by triosephosphate isomerase (TIM): TPI1 (103656184).
Step 6: D-Glyceraldehyde 3-phosphate <=> 3-Phospho-D-glyceroyl phosphate. D-Glyceraldehyde 3-phosphate + Orthophosphate + NAD+ <=> 3-Phospho-D-glyceroyl phosphate + NADH + H+ (R01061, EC 1.2.1.12). Catalysed by glyceraldehyde 3-phosphate dehydrogenase (phosphorylating): 103656900, GAPDH (103656199), 103679768, 121101896; glyceraldehyde-3-phosphate dehydrogenase (phosphorylating), spermatogenic: GAPDHS (103682559).
Step 7: 3-Phospho-D-glyceroyl phosphate <=> 3-Phospho-D-glycerate. ATP + 3-Phospho-D-glycerate <=> ADP + 3-Phospho-D-glyceroyl phosphate (R01512, EC 2.7.2.3). Catalysed by phosphoglycerate kinase: PGK2 (103664016), PGK1 (103675821).
Step 8: 3-Phospho-D-glycerate <=> 2-Phospho-D-glycerate. 2-Phospho-D-glycerate <=> 3-Phospho-D-glycerate (R01518, EC 5.4.2.11). Catalysed by 2,3-bisphosphoglycerate-dependent phosphoglycerate mutase: PGAM2 (103674575), PGAM1 (103658838); bisphosphoglycerate/phosphoglycerate mutase: BPGM (103678255).
Step 9: 2-Phospho-D-glycerate <=> Phosphoenolpyruvate. 2-Phospho-D-glycerate <=> Phosphoenolpyruvate + H2O (R00658, EC 4.2.1.11). Catalysed by enolase 1/2/3: ENO3 (103660337), ENO2 (103656181), ENO1 (103666878); enolase 4: ENO4 (103657541).
Step 10: Phosphoenolpyruvate => Pyruvate. ATP + Pyruvate <=> ADP + Phosphoenolpyruvate (R00200, EC 2.7.1.40). Catalysed by pyruvate kinase: PKM (103679016); pyruvate kinase isozymes R/L: PKLR (103668697).

Gluconeogenesis, oxaloacetate => fructose-6P (module M00003, complete in this genome):
Step 1: Oxaloacetate => Phosphoenolpyruvate. GTP + Oxaloacetate <=> GDP + Phosphoenolpyruvate + CO2 (R00431, EC 4.1.1.32). Catalysed by phosphoenolpyruvate carboxykinase (GTP): PCK2 (103679274), PCK1 (103670947). Alternatively: ITP + Oxaloacetate <=> IDP + Phosphoenolpyruvate + CO2 (R00726, EC 4.1.1.32). Catalysed by phosphoenolpyruvate carboxykinase (GTP): PCK2, PCK1.
Step 2: Phosphoenolpyruvate <=> 2-Phospho-D-glycerate. Reaction R00658 (ENO3, ENO2, ENO1, ENO4), as in step 9 of module M00001.
Step 3: 2-Phospho-D-glycerate <=> 3-Phospho-D-glycerate. Reaction R01518 (PGAM2, PGAM1, BPGM), as in step 8 of module M00001.
Step 4: 3-Phospho-D-glycerate <=> 3-Phospho-D-glyceroyl phosphate. Reaction R01512 (PGK2, PGK1), as in step 7 of module M00001.
Step 5: 3-Phospho-D-glyceroyl phosphate <=> D-Glyceraldehyde 3-phosphate. Reaction R01061 (103656900, GAPDH, 103679768, 121101896, GAPDHS), as in step 6 of module M00001.
Step 6: D-Glyceraldehyde 3-phosphate <=> Glycerone phosphate. Reaction R01015 (TPI1), as in step 5 of module M00001.
Step 7: Glycerone phosphate + D-Glyceraldehyde 3-phosphate <=> D-Fructose 1,6-bisphosphate. Reaction R01068 (ALDOA, ALDOB, ALDOC), as in step 4 of module M00001.
Step 8: D-Fructose 1,6-bisphosphate => D-Fructose 6-phosphate. D-Fructose 1,6-bisphosphate + H2O <=> D-Fructose 6-phosphate + Orthophosphate (R00762, EC 3.1.3.11). Catalysed by fructose-1,6-bisphosphatase I: FBP1 (103682232), FBP2 (103682210).

Pyruvate oxidation, pyruvate => acetyl-CoA (module M00307, complete in this genome):
Step 1: Pyruvate + Thiamin diphosphate => 2-(alpha-Hydroxyethyl)thiamine diphosphate. Pyruvate + Thiamin diphosphate <=> 2-(alpha-Hydroxyethyl)thiamine diphosphate + CO2 (R00014, EC 1.2.4.1). Catalysed by pyruvate dehydrogenase E1 component subunit alpha: PDHA2 (103677911), PDHA1 (103668166); pyruvate dehydrogenase E1 component subunit beta: PDHB (103674206).
Step 2: 2-(alpha-Hydroxyethyl)thiamine diphosphate + Enzyme N6-(lipoyl)lysine <=> [Dihydrolipoyllysine-residue acetyltransferase] S-acetyldihydrolipoyllysine + Thiamin diphosphate (R03270, EC 1.2.4.1). Catalysed by pyruvate dehydrogenase E1 component subunit alpha: PDHA2, PDHA1; pyruvate dehydrogenase E1 component subunit beta: PDHB.
Step 3: [Dihydrolipoyllysine-residue acetyltransferase] S-acetyldihydrolipoyllysine <=> Acetyl-CoA + Enzyme N6-(dihydrolipoyl)lysine. Acetyl-CoA + Enzyme N6-(dihydrolipoyl)lysine <=> CoA + [Dihydrolipoyllysine-residue acetyltransferase] S-acetyldihydrolipoyllysine (R02569, EC 2.3.1.12). Catalysed by pyruvate dehydrogenase E2 component (dihydrolipoyllysine-residue acetyltransferase): DLAT (103662389).
Alternative to steps 1-3: Pyruvate => Acetyl-CoA. Pyruvate + CoA + NAD+ <=> Acetyl-CoA + CO2 + NADH + H+ (R00209, EC 1.2.1.104). Catalysed by pyruvate dehydrogenase E1 component subunit alpha: PDHA2, PDHA1; pyruvate dehydrogenase E1 component subunit beta: PDHB; dihydrolipoyl dehydrogenase: DLD (103674705); pyruvate dehydrogenase E2 component (dihydrolipoyllysine-residue acetyltransferase): DLAT.
Step 4: Enzyme N6-(dihydrolipoyl)lysine <=> Enzyme N6-(lipoyl)lysine. Enzyme N6-(dihydrolipoyl)lysine + NAD+ <=> Enzyme N6-(lipoyl)lysine + NADH + H+ (R07618, EC 1.8.1.4). Catalysed by dihydrolipoyl dehydrogenase: DLD.

Further reactions:
alpha-D-Glucose <=> beta-D-Glucose (R01602, EC 5.1.3.3). Catalysed by aldose 1-epimerase: GALM (103671564).
beta-D-Glucose => beta-D-Glucose 6-phosphate. ATP + beta-D-Glucose <=> ADP + beta-D-Glucose 6-phosphate (R01600, EC 2.7.1.1, 2.7.1.2). Catalysed by hexokinase: HK3, HK1, HK2, HKDC1; glucokinase: GCK.
beta-D-Glucose <=> beta-D-Glucose 6-phosphate. beta-D-Glucose + ADP <=> beta-D-Glucose 6-phosphate + AMP (R09086, EC 2.7.1.147). Catalysed by ADP-dependent glucokinase: ADPGK.
alpha-D-Glucose 6-phosphate => alpha-D-Glucose. alpha-D-Glucose 6-phosphate + H2O <=> alpha-D-Glucose + Orthophosphate (R01788, EC 3.1.3.9). Catalysed by glucose-6-phosphatase: G6PC2 (103659532), G6PC3 (103665582), G6PC1 (103672592).
alpha-D-Glucose 6-phosphate <=> beta-D-Glucose 6-phosphate (R02739, EC 5.3.1.9). Catalysed by glucose-6-phosphate isomerase: GPI.
alpha-D-Glucose 6-phosphate <=> beta-D-Fructose 6-phosphate (R02740, EC 5.3.1.9). Catalysed by glucose-6-phosphate isomerase: GPI.
3-Phospho-D-glyceroyl phosphate <=> 2,3-Bisphospho-D-glycerate (R01662, EC 5.4.2.4). Catalysed by bisphosphoglycerate/phosphoglycerate mutase: BPGM.
2,3-Bisphospho-D-glycerate <=> 3-Phospho-D-glycerate. 2,3-Bisphospho-D-glycerate + Protein histidine <=> 3-Phospho-D-glycerate + Protein N(tau)-phospho-L-histidine (R01516, EC 5.4.2.11). Catalysed by bisphosphoglycerate/phosphoglycerate mutase: BPGM.
2,3-Bisphospho-D-glycerate => 2-Phospho-D-glycerate. 2,3-Bisphospho-D-glycerate + H2O <=> 2-Phospho-D-glycerate + Orthophosphate (R09532, EC 3.1.3.80). Catalysed by multiple inositol-polyphosphate phosphatase / 2,3-bisphosphoglycerate 3-phosphatase: MINPP1 (103661917).
Acetate => Acetyl-CoA. ATP + Acetate + CoA <=> AMP + Diphosphate + Acetyl-CoA (R00235, EC 6.2.1.1). Catalysed by acetyl-CoA synthetase: ACSS1 (103676218), ACSS2 (103669813).
Acetaldehyde <=> Acetate. Acetaldehyde + NAD+ + H2O <=> Acetate + NADH + H+ (R00710, EC 1.2.1.3). Catalysed by aldehyde dehydrogenase (NAD+): ALDH2 (103661184), ALDH3A2 (103658508), ALDH1B1 (103678491), ALDH16A1 (103657124); aldehyde dehydrogenase family 9 member A1: ALDH9A1 (103658223); aldehyde dehydrogenase family 7 member A1: ALDH7A1 (103670577).
Acetaldehyde <=> Acetate. Acetaldehyde + NADP+ + H2O <=> Acetate + NADPH + H+ (R00711, EC 1.2.1.5). Catalysed by aldehyde dehydrogenase (NAD(P)+): ALDH3A1 (103658510), ALDH3B1 (103679621), 103679525.
(S)-Lactate <=> Pyruvate. (S)-Lactate + NAD+ <=> Pyruvate + NADH + H+ (R00703, EC 1.1.1.27). Catalysed by L-lactate dehydrogenase: 103659406, LDHC (103659409), LDHA (103659410), 103660860, 103676165, LDHB (103665229), 103667684, 103661401.
Ethanol <=> Acetaldehyde. Ethanol + NADP+ <=> Acetaldehyde + NADPH + H+ (R00746, EC 1.1.1.2). Catalysed by alcohol dehydrogenase (NADP+): AKR1A1 (103670772).
Ethanol <=> Acetaldehyde. Ethanol + NAD+ <=> Acetaldehyde + NADH + H+ (R00754, EC 1.1.1.1). Catalysed by S-(hydroxymethyl)glutathione dehydrogenase / alcohol dehydrogenase: ADH5 (103677920); alcohol dehydrogenase 1/7: 103677925; alcohol dehydrogenase 6: 103677923; alcohol dehydrogenase 4: ADH4 (103677922).
D-Glucose 1-phosphate <=> alpha-D-Glucose 6-phosphate (R00959, EC 5.4.2.2). Catalysed by phosphoglucomutase: PGM1 (103663061); phosphoglucomutase / phosphopentomutase: PGM2 (103672656).

Compounds on the reference map, across all species:
Pyruvate; Acetyl-CoA; D-Glucose; Acetate; Oxaloacetate; Thiamin diphosphate; Phosphoenolpyruvate; Acetaldehyde; D-Fructose 6-phosphate; D-Glucose 1-phosphate; Glycerone phosphate; D-Glyceraldehyde 3-phosphate; (S)-Lactate; 3-Phospho-D-glycerate; beta-D-Glucose; 3-Phospho-D-glyceroyl phosphate; alpha-D-Glucose; D-Fructose 1,6-bisphosphate; Ethanol; 2-Phospho-D-glycerate; alpha-D-Glucose 6-phosphate; 2,3-Bisphospho-D-glycerate; beta-D-Glucose 6-phosphate; Salicin; 2-(alpha-Hydroxyethyl)thiamine diphosphate; Arbutin; Arbutin 6-phosphate; Salicin 6-phosphate; Enzyme N6-(lipoyl)lysine; Enzyme N6-(dihydrolipoyl)lysine; [Dihydrolipoyllysine-residue acetyltransferase] S-acetyldihydrolipoyllysine

Modules complete in this genome:
Glycolysis, core module involving three-carbon compounds (M00002)
Gluconeogenesis, oxaloacetate => fructose-6P (M00003)
Glycolysis (Embden-Meyerhof pathway), glucose => pyruvate (M00001)
Pyruvate oxidation, pyruvate => acetyl-CoA (M00307)

Related pathways:
Citrate cycle (TCA cycle); Pentose phosphate pathway; Starch and sucrose metabolism; Pyruvate metabolism; Propanoate metabolism
